Thiamine metabolism in Staphylococcus succinus subsp casei DSM 15096
Subsystem of AGORA2 Staphylococcus succinus subsp casei DSM 15096, a genome-scale metabolic model of Staphylococcus succinus subsp casei DSM 15096, version 2.01. It holds 11 reactions and 14 genes.

- 5-amino-1-(5-phospho-D-ribosyl)imidazole + H2O => 4-Amino-5-hydroxymethyl-2-methylpyrimidine + glycolaldehyde + 0.5 O2 + phosphate in the cytosol. 4-amino-5-hydroxymethyl-2-methylpyrimidine synthetase, encoded by CD110_RS09210. MetaNetX MNXR80464.
- 4-Amino-5-hydroxymethyl-2-methylpyrimidine + ATP => 4-Amino-2-methyl-5-phosphomethylpyrimidine + ADP + H+ in the cytosol. hydroxymethylpyrimidine kinase (ATP) (EC 2.7.1.49), encoded by CD110_RS01510. MetaNetX MNXR2985.
- 4-Amino-2-methyl-5-phosphomethylpyrimidine + ATP => 2-Methyl-4-amino-5-hydroxymethylpyrimidine diphosphate + ADP in the cytosol. phosphomethylpyrimidine kinase (EC 2.7.4.7), encoded by CD110_RS01510. MetaNetX MNXR69768.
- 2-Methyl-4-amino-5-hydroxymethylpyrimidine diphosphate + 4-Methyl-5-(2-phosphoethyl)-thiazole + H+ => Diphosphate + Thiamin monophosphate in the cytosol. thiamine-phosphate diphosphorylase (EC 2.5.1.3), encoded by CD110_RS13730 or CD110_RS01520. MetaNetX MNXR55960.
- 5-amino-1-(5-phospho-D-ribosyl)imidazole + H2O + NAD+ => 4-Amino-2-methyl-5-phosphomethylpyrimidine + 2 Formate + 3 H+ + NADH in the cytosol. 4-amino-2-methyl-5-phosphomethylpyrimidine synthetase, no gene assigned. MetaNetX MNXR68362.
- Glycine + O2 => Hydrogen peroxide + Iminoglycine in the cytosol. Glycine oxidase (EC 1.4.3.19), encoded by CD110_RS13725. MetaNetX MNXR94114.
- Glycine + H2O + O2 => glyoxylate + Hydrogen peroxide + Ammonium in the cytosol. Glycine oxidase (EC 1.4.3.19, 1.4.3.3), encoded by CD110_RS13725.
- ATP + L-cysteine + 1-deoxy-D-xylulose 5-phosphate + L-tyrosine => 4-Hydroxy-benzyl alcohol + 4-Methyl-5-(2-phosphoethyl)-thiazole + L-alanine + AMP + CO2 + H2O + H+ + Diphosphate in the cytosol. thiazole phosphate synthesis, encoded by CD110_RS13715 and unknown gene and (CD110_RS11350 or CD110_RS07535) and (CD110_RS11050 or CD110_RS13705) and unknown gene and CD110_RS13720. MetaNetX MNXR69971.
- ATP + Thiamin => AMP + H+ + Thiamine diphosphate in the cytosol. Thiamin Pyrophosphokinase (Ec 2.7.6.2), encoded by CD110_RS09880. KEGG R00619; MetaNetX MNXR104886.
- H2O + Thiamin => 4-Amino-5-hydroxymethyl-2-methylpyrimidine + 4-Methyl-5-(2-hydroxyethyl)-thiazole + H+ in the cytosol. thiaminase (EC 3.5.99.2), encoded by CD110_RS01505. MetaNetX MNXR5106.
- 4-Methyl-5-(2-hydroxyethyl)-thiazole + ATP => 4-Methyl-5-(2-phosphoethyl)-thiazole + ADP + H+ in the cytosol. hydroxyethylthiazole kinase (EC 2.7.1.50), encoded by CD110_RS01515. MetaNetX MNXR2946.